EMBL GEMs Nocardia veterana NBRC 100344: Methylglyoxal Metabolism
Organism: Nocardia veterana NBRC 100344
4 reactions and 7 genes.
The model file names no subsystems; reactions are grouped by the subsystem or pathway that their identifiers have in BiGG, VMH, KEGG or MetaCyc, so a group may be only a fragment of its pathway.

reaction | equation | compartment | EC | gene rule | PMID
MGSA: Methylglyoxal synthase | Dihydroxyacetone phosphate => Methylglyoxal + Phosphate | cytosol | 4.2.3.3 | WP_083892795.1 (can also be spontaneous) | -
ALR2: Aldose reductase (methylglyoxal) | H+ + Methylglyoxal + Nicotinamide adenine dinucleotide phosphate - reduced => Acetol + Nicotinamide adenine dinucleotide phosphate | cytosol | 1.1.1.- | WP_040716566.1 or WP_040721147.1 or WP_040722338.1 | -
LGTHL: Lactoylglutathione lyase | Reduced glutathione + Methylglyoxal => (R)-S-Lactoylglutathione | cytosol | 4.4.1.5 | WP_040722154.1 or WP_051032318.1 | -
GLYOX: Hydroxyacylglutathione hydrolase | H2O + (R)-S-Lactoylglutathione => Reduced glutathione + H+ + D-Lactate | cytosol | 3.1.2.6 | WP_040718301.1 | -

Genes: WP_040716566.1, WP_040721147.1, WP_040722338.1, WP_040718301.1, WP_040722154.1, WP_051032318.1, WP_083892795.1